Organism: Fusarium circinatum. Proteins placed by automatic annotation (unreviewed entries).

Sub-pathway: glycerone phosphate from glycerol (oxidative route)
Step 2 of 2: glycerone kinase (EC 2.7.1.29); triokinase (EC 2.7.1.28). Genes: FCIRC_7485 (A0A8H5TSW8), FCIRC_6738 (A0A8H5TWF9), FCIRC_5440 (A0A8H5U0F4), FCIRC_3654 (A0A8H5U6X2)
  dihydroxyacetone + ATP = dihydroxyacetone phosphate + ADP + H(+) [RHEA:15773]
  D-glyceraldehyde + ATP = D-glyceraldehyde 3-phosphate + ADP + H(+) [RHEA:13941]

Pathway: glycerol fermentation (polyol metabolism) in Fusarium circinatum.
